Pathway: Viral life cycle - HIV-1 - Ectopseudomonas chengduensis
KEGG pathway pche03250
Organism: Ectopseudomonas chengduensis (Prokaryotes > Bacteria > other Gammaproteobacteria > Ectopseudomonas)
Genes are placed on KEGG's reference pathway by orthology. The organism may not use every step.
Class: Genetic Information Processing > Information processing in viruses

Genes
* QYM18_14160: peptidylprolyl isomerase A [K03767; EC 5.2.1.8]
